Selenocompound metabolism in Vibrio superstes
Subsystem of 198815.4 (emmamglass/ProbioticsAndWomensHealth), a genome-scale metabolic model of Vibrio superstes. It holds 8 reactions and 28 genes.
The model file names no subsystems; reactions are grouped by the subsystem or pathway that their identifiers have in BiGG, VMH, KEGG or MetaCyc, so a group may be only a fragment of its pathway.
The model names genes by KEGG entries, such as vbr:A6E01_17590. These are probably homologs, not this organism's own genes.

reaction | equation | compartment | EC | gene rule | PMID
rxn23129_c: ATP:selenate adenylyltransferase | Selenate + ATP <-> Adenylylselenate + PPi | cytosol | 2.7.7.4 | vbr:A6E01_17590 or gbm:Gbem_1629 or anc:GBB76_10480 or vbr:A6E01_17600 or srt:Srot_2684 or slac:SKTS_36270 or cuv:CUREI_10180 or pmob:HG718_01310 or nio:NITINOP_1277 or brq:CIT40_27720 | -
rxn31264_c: O-phosphorylhomoserine phosphate-lyase (adding selenocysteine) | Selenocysteine + O-Phosphorylhomoserine <-> Phosphate + Selenocystathionine | cytosol | 2.5.1.48 | vbr:A6E01_00995 | -
rxn03379_c: Selenocystathionine L-homocysteine-lyase (deaminating) | Selenocystathionine + H2O <-> Selenohomocysteine + NH3 + Pyruvate | cytosol | 4.4.1.8 | fno:Fnod_0217 or vbr:A6E01_05540 or plx:CW734_13230 or fia:NA23_01565 | -
rxn16206_c: 5-methyltetrahydropteroyltri-L-glutamate:L-selenohomocysteine Se-methyltransferase | 5-Methyltetrahydropteroyltri-L-glutamate + Selenohomocysteine <-> Selenomethionine + Tetrahydropteroyltri-L-glutamate | cytosol | 2.1.1.13, 2.1.1.14 | vbr:A6E01_04795 or vbr:A6E01_11650 or daa:AKL17_2636 | -
rxn03263_c: Selenomethionine methanethiol-lyase (deaminating) | Selenomethionine + H2O <-> Methaneselenol + NH3 + 2-Oxobutyrate | cytosol | 4.4.1.1, 4.4.1.11 | cbi:CLJ_B0032 | -
rxn16213_c: methaneselenol:NADP+ oxidoreductase | Methylselenic acid + 2 NADPH + 3 H+ <-> Methaneselenol + 2 H2O + 2 NADP | cytosol | 1.8.1.9 | sali:L593_11230 or chy:CHY_0560 or hlr:HALLA_16110 or vbr:A6E01_07235 or gtn:GTNG_2170 or tsm:ASU32_13775 or hru:Halru_2144 or tac:Ta0984 | -
rxn32752_c: Hydrogen selenide:NADP+ oxidoreductase | Selenite + 3 NADPH + 4 H+ <-> 3 H2O + 3 NADP + Selenide | cytosol | 1.8.1.-, 1.8.1.9 | sali:L593_11230 or chy:CHY_0560 or hlr:HALLA_16110 or vbr:A6E01_07235 or gtn:GTNG_2170 or tsm:ASU32_13775 or hru:Halru_2144 or tac:Ta0984 | -
rxn27531_c: Selenide,Water Dikinase | H2O + ATP + Selenide <-> Selenophosphate + Phosphate + AMP + H+ | cytosol | 2.7.9.3 | spiu:SPICUR_01395 | -

Genes: vbr:A6E01_17590, gbm:Gbem_1629, anc:GBB76_10480, vbr:A6E01_17600, srt:Srot_2684, slac:SKTS_36270, cuv:CUREI_10180, pmob:HG718_01310, nio:NITINOP_1277, brq:CIT40_27720, fno:Fnod_0217, vbr:A6E01_05540, plx:CW734_13230, fia:NA23_01565, vbr:A6E01_04795, vbr:A6E01_11650, daa:AKL17_2636, vbr:A6E01_00995, sali:L593_11230, chy:CHY_0560, hlr:HALLA_16110, vbr:A6E01_07235, gtn:GTNG_2170, tsm:ASU32_13775, hru:Halru_2144, tac:Ta0984, cbi:CLJ_B0032, spiu:SPICUR_01395